Transport, Outer Membrane Porin in Caldicellulosiruptor saccharolyticus DSM 8903
Subsystem of EMBL GEMs Caldicellulosiruptor saccharolyticus DSM 8903, a genome-scale metabolic model of Caldicellulosiruptor saccharolyticus DSM 8903. It holds 48 reactions and 1 gene.
The model file names no subsystems; reactions are grouped by the subsystem or pathway that their identifiers have in BiGG, VMH, KEGG or MetaCyc, so a group may be only a fragment of its pathway.

1. LalaDgluMdap (tripeptide) transport via diffusion (extracellular to periplasm) (3PEPTtex)
   L-alanine-D-glutamate-meso-2,6-diaminoheptanedioate [extracellular space] <-> L-alanine-D-glutamate-meso-2,6-diaminoheptanedioate [periplasm]

2. Acetate transport via diffusion (extracellular to periplasm) (ACtex)
   Acetate [extracellular space] <-> Acetate [periplasm]
   Genes: WP_011917053.1

3. Adenine transport via diffusion (extracellular to periplasm) (ADEtex)
   Adenine [extracellular space] <-> Adenine [periplasm]

4. GlcNAc-anhMurNAc transport via diffusion (extracellular to periplasm) (ANHGMtex)
   N-Acetyl-D-glucosamine(anhydrous)N-Acetylmuramic acid [extracellular space] <-> N-Acetyl-D-glucosamine(anhydrous)N-Acetylmuramic acid [periplasm]

5. Arsenite transport via diffusion (extracellular to periplasm) (ASO3tex)
   Arsenite [extracellular space] <-> Arsenite [periplasm]

6. Butyrate transport via diffusion (extracellular to periplasm) (BUTtex)
   Butyrate (n-C4:0) [extracellular space] <-> Butyrate (n-C4:0) [periplasm]
   Genes: WP_011917053.1

7. Calcium (Ca+2) transport via diffusion (extracellular to periplasm) (CA2tex), EC 3.6.3.8
   Calcium [extracellular space] <-> Calcium [periplasm]
   Genes: WP_011917053.1

8. Cadmium (Cd+2) transport via diffusion (extracellular to periplasm) (CD2tex)
   Cadmium [extracellular space] <-> Cadmium [periplasm]
   Genes: WP_011917053.1

9. Chloride (Cl-1) transport via diffusion (extracellular to periplasm) (CLtex)
   Chloride [extracellular space] <-> Chloride [periplasm]
   Genes: WP_011917053.1

10. CO2 transport via diffusion (extracellular to periplasm) (CO2tex)
   CO2 [extracellular space] <-> CO2 [periplasm]
   Genes: WP_011917053.1

11. Cobalt (Co+2) transport via diffusion (extracellular to periplasm) (COBALT2tex)
   Co2+ [extracellular space] <-> Co2+ [periplasm]
   Genes: WP_011917053.1

12. Copper (Cu+2) transport via diffusion (extracellular to periplasm) (CU2tex)
   Cu2+ [extracellular space] <-> Cu2+ [periplasm]
   Genes: WP_011917053.1

13. D-Alanine transport via diffusion (extracellular to periplasm) (DALAtex)
   D-Alanine [extracellular space] <-> D-Alanine [periplasm]

14. Decanoate transport via diffusion (extracellular to periplasm) (DCAtex)
   Decanoate (n-C10:0) [extracellular space] <-> Decanoate (n-C10:0) [periplasm]

15. Ethanol transport via diffusion (extracellular to periplasm) (ETOHtex)
   Ethanol [extracellular space] <-> Ethanol [periplasm]
   Genes: WP_011917053.1

16. Iron (II) transport via diffusion (extracellular to periplasm) (FE2tex)
   Fe2+ [extracellular space] <-> Fe2+ [periplasm]
   Genes: WP_011917053.1

17. Iron (III) transport via diffusion (extracellular to periplasm) (FE3tex)
   Fe3+ [extracellular space] <-> Fe3+ [periplasm]
   Genes: WP_011917053.1

18. Formate transport via diffusion (extracellular to periplasm) (FORtex)
   Formate [extracellular space] <-> Formate [periplasm]
   Genes: WP_011917053.1

19. D-fructose transport via diffusion (extracellular to periplasm) (FRUtex)
   D-Fructose [extracellular space] <-> D-Fructose [periplasm]

20. Glycerophoglycerol transport via diffusion (extracellular to periplasm) (G3PGtex)
   Glycerophosphoglycerol [extracellular space] <-> Glycerophosphoglycerol [periplasm]

21. D-glucuronat transport via diffusion (extracellular to periplasm) (GLCURtex)
   D-Glucuronate [extracellular space] <-> D-Glucuronate [periplasm]
   Genes: WP_011917053.1

22. Glycerol transport via diffusion (extracellular to periplasm) (GLYCtex)
   Glycerol [extracellular space] <-> Glycerol [periplasm]
   Genes: WP_011917053.1

23. H2O transport via diffusion (extracellular to periplasm) (H2Otex)
   H2O [extracellular space] <-> H2O [periplasm]
   Genes: WP_011917053.1 (can also be spontaneous)

24. Hydrogen transport via diffusion (extracellular to periplasm) (H2tex)
   H2 [extracellular space] <-> H2 [periplasm]
   Genes: WP_011917053.1

25. Proton transport via diffusion (extracellular to periplasm) (Htex)
   H+ [extracellular space] <-> H+ [periplasm]
   Genes: WP_011917053.1

26. Hypoxanthine transport via diffusion (extracellular to periplasm) (HYXNtex)
   Hypoxanthine [extracellular space] <-> Hypoxanthine [periplasm]
   Genes: WP_011917053.1

27. L-isoleucine transport via diffusion (extracellular to periplasm) (ILEtex)
   L-Isoleucine [extracellular space] <-> L-Isoleucine [periplasm]
   Genes: WP_011917053.1

28. Potassium transport via diffusion (extracellular to periplasm) (Ktex)
   Potassium [extracellular space] <-> Potassium [periplasm]
   Genes: WP_011917053.1

29. L-leucine transport via diffusion (extracellular to periplasm) (LEUtex)
   L-Leucine [extracellular space] <-> L-Leucine [periplasm]
   Genes: WP_011917053.1

30. Methanol transport via diffusion (extracellular to periplasm) (MEOHtex)
   Methanol [extracellular space] <-> Methanol [periplasm]
   Genes: WP_011917053.1

31. Magnesium (Mg+2) transport via diffusion (extracellular to periplasm) (MG2tex)
   Magnesium [extracellular space] <-> Magnesium [periplasm]
   Genes: WP_011917053.1

32. Manganese (Mn+2) transport via diffusion (extracellular to periplasm) (MNtex)
   Mn2+ [extracellular space] <-> Mn2+ [periplasm]
   Genes: WP_011917053.1

33. Molybdate transport via diffusion (extracellular to periplasm) (MOBDtex)
   Molybdate [extracellular space] <-> Molybdate [periplasm]
   Genes: WP_011917053.1

34. Methanesulfonate transport via diffusion (extracellular to periplasm) (MSO3tex)
   Methanesulfonate [extracellular space] <-> Methanesulfonate [periplasm]
   Genes: WP_011917053.1

35. Nitrious oxide transport via diffusion (extracellular to periplasm) (N2Otex)
   Nitrous oxide [extracellular space] <-> Nitrous oxide [periplasm]

36. Sodium transport via diffusion (extracellular to periplasm) (NAtex)
   Sodium [extracellular space] <-> Sodium [periplasm]
   Genes: WP_011917053.1

37. Ammonia transport via diffusion (extracellular to periplasm) (NH4tex)
   Ammonium [extracellular space] <-> Ammonium [periplasm]
   Genes: WP_011917053.1 (can also be spontaneous)

38. Nickel transport via diffusion (extracellular to periplasm) (NI2tex)
   Nickel [extracellular space] <-> Nickel [periplasm]
   Genes: WP_011917053.1

39. Nitrite transport via diffusion (extracellular to periplasm) (NO2tex)
   Nitrite [extracellular space] <-> Nitrite [periplasm]
   Genes: WP_011917053.1

40. Nitrate transport via diffusion (extracellular to periplasm) (NO3tex)
   Nitrate [extracellular space] <-> Nitrate [periplasm]
   Genes: WP_011917053.1

41. Octanoate transport via diffusion (extracellular to periplasm) (OCTAtex)
   Octanoate (n-C8:0) [extracellular space] <-> Octanoate (n-C8:0) [periplasm]

42. Phosphate transport via diffusion (extracellular to periplasm) (PItex)
   Phosphate [extracellular space] <-> Phosphate [periplasm]
   Genes: WP_011917053.1

43. Propionate transport via diffusion (PPAtex)
   Propionate (n-C3:0) [extracellular space] <-> Propionate (n-C3:0) [periplasm]
   Genes: WP_011917053.1

44. Pyruvate transport via diffusion (extracellular to periplasm) (PYRtex)
   Pyruvate [extracellular space] <-> Pyruvate [periplasm]
   Genes: WP_011917053.1

45. Ribose transport via diffusion (extracellular to periplasm) (RIBtex)
   D-Ribose [extracellular space] <-> D-Ribose [periplasm]

46. L-valine transport via diffusion (extracellular to periplasm) (VALtex)
   L-Valine [extracellular space] <-> L-Valine [periplasm]
   Genes: WP_011917053.1

47. D-xylose transport via diffusion (extracellular to periplasm) (XYLtex)
   D-Xylose [extracellular space] <-> D-Xylose [periplasm]

48. Zinc (Zn+2) transport via diffusion (extracellular to periplasm) (Zn2tex)
   Zinc [extracellular space] <-> Zinc [periplasm]
   Genes: WP_011917053.1